UMP biosynthesis via salvage pathway in Scheffersomyces stipitis CBS 6054

Class: Pyrimidine metabolism. Proteins placed by automatic annotation (unreviewed entries).

Sub-pathway: UMP from uridine
Step 1 of 1: uridine/cytidine kinase (EC 2.7.1.48). Genes: URK1 (PICST_81319, A3LPT4)
  uridine + ATP = UMP + ADP + H(+) [RHEA:16825]
  cytidine + ATP = CMP + ADP + H(+) [RHEA:24674]
